Organism: Butyrivibrio proteoclasticus B316. Proteins placed by automatic annotation (unreviewed entries).

Sub-pathway: GMP from XMP (L-Gln route)
Step 1 of 1: GMP synthase (glutamine-hydrolyzing) (EC 6.3.5.2). Genes: guaA (bpr_I2780, E0RZU5)
  XMP + L-glutamine + ATP + H2O = GMP + L-glutamate + AMP + diphosphate + 2 H(+) [RHEA:11680]

Pathway: GMP biosynthesis (purine metabolism) in Butyrivibrio proteoclasticus B316.
